Lipopolysaccharide biosynthesis in Metabacillus sediminilitoris

Class: Bacterial outer membrane biogenesis. Proteins placed by automatic annotation (unreviewed entries).

Member: 3-deoxy-8-phosphooctulonate synthase (EC 2.5.1.55). Genes: kdsA (E6W99_06015, A0A4S4C1E2)
  D-arabinose 5-phosphate + phosphoenolpyruvate + H2O = 3-deoxy-alpha-D-manno-2-octulosonate-8-phosphate + phosphate [RHEA:14053]
